Methionine biosynthesis in Arachidicoccus soli KIS59-12

Genome GCF_003600625.1 (Bacteroidota); 8 of 10 orthologous groups present.

- ThrA, Homoserine dehydrogenase (COG0460; EC 1.1.1.3): D6B99_RS14865 (WP_119989845.1, 814 aa), D6B99_RS14975 (WP_119989888.1, 418 aa)
  (1) L-homoserine + NAD(+) = L-aspartate 4-semialdehyde + NADH + H(+). (2) L-homoserine + NADP(+) = L-aspartate 4-semialdehyde + NADPH + H(+)
- MetC, Cystathionine gamma-synthase (COG0626; EC 2.5.1.48): D6B99_RS02575 (WP_119984786.1, 391 aa), D6B99_RS10205 (WP_119987821.1, 386 aa)
  O-succinyl-L-homoserine + L-cysteine = L,L-cystathionine + succinate + H(+)
- MET2, Homoserine O-acetyltransferase (COG2021; EC 2.3.1.31): D6B99_RS14970 (WP_119989886.1, 350 aa)
  L-homoserine + acetyl-CoA = O-acetyl-L-homoserine + CoA
- MET17, O-acetylhomoserine sulfhydrylase (COG2873; EC 2.5.1.49): D6B99_RS14965 (WP_119989884.1, 434 aa)
  O-acetyl-L-homoserine + methanethiol = L-methionine + acetate + H(+)
- MetE, Methionine synthase II (cobalamin-independent) (COG0620; EC 2.1.1.14): D6B99_RS13360 (WP_119991197.1, 769 aa)
  5-methyltetrahydropteroyltri-L-glutamate + L-homocysteine = tetrahydropteroyltri-L-glutamate + L-methionine
- MetH1, Methionine synthase I (cobalamin-dependent), methyltransferase domain (COG0646; EC 2.1.1.13): D6B99_RS13950 (WP_119991210.1, 338 aa)
  (6S)-5-methyl-5,6,7,8-tetrahydrofolate + L-homocysteine = (6S)-5,6,7,8-tetrahydrofolate + L-methionine
- MetH2, Methionine synthase I, cobalamin-binding domain (COG1410; EC 2.1.1.13): D6B99_RS17745 (WP_119989513.1, 1013 aa)
  (6S)-5-methyl-5,6,7,8-tetrahydrofolate + L-homocysteine = (6S)-5,6,7,8-tetrahydrofolate + L-methionine
- MetK, S-adenosylmethionine synthetase (COG0192; EC 2.5.1.6): D6B99_RS02265 (WP_119984680.1, 417 aa)
  L-methionine + ATP + H2O = S-adenosyl-L-methionine + phosphate + diphosphate
Not found in this genome: MetA (COG1897), MetK2 (COG1812)
